7-cyano-7-deazaguanine biosynthesis in Flagellimonas hadalis

Class: Purine metabolism. Proteins placed by automatic annotation (unreviewed entries).

Member: 6-carboxytetrahydropterin synthase (EC 4.1.2.50). Genes: FOT42_015310 (A0A5N5ITU3), FOT42_015240 (A0A5N5IUC3)
  7,8-dihydroneopterin 3'-triphosphate + H2O = 6-carboxy-5,6,7,8-tetrahydropterin + triphosphate + acetaldehyde + 2 H(+) [RHEA:27966]
Member: 7-carboxy-7-deazaguanine synthase (EC 4.3.99.3). Genes: queE (FOT42_016270, A0A5N5IQP1)
  6-carboxy-5,6,7,8-tetrahydropterin + H(+) = 7-carboxy-7-carbaguanine + NH4(+) [RHEA:27974]
